IMP biosynthesis via salvage pathway in Pelecanus crispus

Class: Purine metabolism. Proteins placed by automatic annotation (unreviewed entries).

Other members. Genes: N334_10014 (A0A091U044)
